Organism: Cenchrus purpureus
Source: MapMan bin assignment (PLAZA 5.0)

Genes assigned to this bin (5):
GWHGAORA014851, GWHGAORA057927, GWHGAORA053978, GWHGAORA017719, GWHGAORA053967

MapMan bin: Multi-process regulation > UPR (Unfolded Protein Response) signalling > S1P/S2P-bZIP17/28 pathway > regulatory co-chaperone (BAG7)
Identifier: 27.11.2.4
Parent bin: Multi-process regulation > UPR (Unfolded Protein Response) signalling > S1P/S2P-bZIP17/28 pathway
